Organism: Solanum tuberosum
Source: MapMan bin assignment (PLAZA 5.0)

Genes assigned to this bin (2):
- LOC102580455 (chorismate synthase 2, chloroplastic)
- LOC102589491 (chorismate synthase 1, chloroplastic)

MapMan bin: Amino acid metabolism > biosynthesis > shikimate family > shikimate pathway > chorismate synthase
Identifier: 4.1.5.1.6
Parent bin: Amino acid metabolism > biosynthesis > shikimate family > shikimate pathway
